Organism: Solitalea canadensis DSM 3403. Proteins placed by automatic annotation (unreviewed entries).

Sub-pathway: CMP-3-deoxy-D-manno-octulosonate from 3-deoxy-D-manno-octulosonate and CTP
Step 1 of 1: 3-deoxy-manno-octulosonate cytidylyltransferase (EC 2.7.7.38). Genes: kdsB (Solca_2107, H8KR15), kdsB (Solca_3572, H8KSM5)
  3-deoxy-alpha-D-manno-oct-2-ulosonate + CTP = CMP-3-deoxy-beta-D-manno-octulosonate + diphosphate [RHEA:23448]

Pathway: CMP-3-deoxy-D-manno-octulosonate biosynthesis (nucleotide-sugar biosynthesis) in Solitalea canadensis DSM 3403.
